# Cell cycle organisation > DNA replication > endoreduplication > somatic DNA topoisomerase VI complex > subunit TOP6B

Organism: Ceratophyllum demersum
Source: MapMan bin assignment (PLAZA 5.0)

Genes assigned to this bin (1):
- CDE04G0998

Identifier: 13.2.6.1.2
Parent bin: Cell cycle organisation > DNA replication > endoreduplication > somatic DNA topoisomerase VI complex
